TRNA-queuosine biosynthesis in Photorhabdus thracensis

Class: tRNA modification. Proteins placed by automatic annotation (unreviewed entries).

Member: preQ1 synthase (EC 1.7.1.13). Genes: queF (VY86_04530, A0A0F7LL14), queF (VY86_12455, A0A0F7LPS5)
  7-aminomethyl-7-carbaguanine + 2 NADP(+) = 7-cyano-7-carbaguanine + 2 NADPH + 3 H(+) [RHEA:13409]
Member: tRNA-guanosine(34) preQ1 transglycosylase (EC 2.4.2.29). Genes: tgt (VY86_02490, A0A0F7LKH8)
  7-aminomethyl-7-carbaguanine + guanosine(34) in tRNA = 7-aminomethyl-7-carbaguanosine(34) in tRNA + guanine [RHEA:24104]
Member: S-adenosylmethionine:tRNA ribosyltransferase-isomerase (EC 2.4.99.17). Genes: queA (VY86_02495, A0A0F7LKK8)
  7-aminomethyl-7-carbaguanosine(34) in tRNA + S-adenosyl-L-methionine = epoxyqueuosine(34) in tRNA + adenine + L-methionine + 2 H(+) [RHEA:32155]
Member: epoxyqueuosine reductase (EC 1.17.99.6). Genes: queH (VY86_11135, A0A0F7LKV9), queG (VY86_06300, A0A0F7LV71)
  epoxyqueuosine(34) in tRNA + AH2 = queuosine(34) in tRNA + A + H2O [RHEA:32159]
